Organism: Allobranchiibius GilTou73, genome GCF_021391335.1 (Actinomycetota); 7 of 7 orthologous groups of one pathway present.

- SsuD, Pyrimidine monooxygenase RutA (COG2141; EC 1.14.99.46): LVQ62_RS03390 (WP_233765036.1, 241 aa), LVQ62_RS03695 (WP_233765221.1, 343 aa), LVQ62_RS03985 (WP_233765399.1, 273 aa), LVQ62_RS04660 (WP_233765710.1, 330 aa), LVQ62_RS04690 (WP_233765718.1, 301 aa), LVQ62_RS04740 (WP_233765740.1, 306 aa), LVQ62_RS05755 (WP_233766353.1, 309 aa), LVQ62_RS05915 (WP_233766427.1, 287 aa), LVQ62_RS12255 (WP_233761929.1, 337 aa), LVQ62_RS12350 (WP_179480776.1, 353 aa), LVQ62_RS14620 (WP_233762672.1, 386 aa), LVQ62_RS16510 (WP_233763227.1, 333 aa)
- PncA, Ureidoacrylate amidohydrolase (COG1335; EC 3.5.1.110): LVQ62_RS10035 (WP_233761308.1, 188 aa), LVQ62_RS10300 (WP_233761386.1, 192 aa), LVQ62_RS10825 (WP_233761548.1, 171 aa), LVQ62_RS12545 (WP_233762032.1, 188 aa), LVQ62_RS15920 (WP_233763064.1, 198 aa)
- RidA, Enamine deaminase RidA (COG0251; EC 3.5.99.10): LVQ62_RS01490 (WP_233764040.1, 153 aa), LVQ62_RS08230 (WP_233767345.1, 97 aa)
- NfnB, Malonic semialdehyde reductase (COG0778; EC 1.1.1.298): LVQ62_RS02000 (WP_233764208.1, 588 aa), LVQ62_RS04980 (WP_179483254.1, 204 aa), LVQ62_RS10705 (WP_233761522.1, 205 aa)
- YdfG, 3-hydroxy acid dehydrogenase (COG4221; 1.1.1.298;EC 1.1.1.381): LVQ62_RS00230 (WP_233763511.1, 246 aa), LVQ62_RS00620 (WP_233763652.1, 229 aa), LVQ62_RS00755 (WP_233763738.1, 245 aa), LVQ62_RS05040 (WP_233765884.1, 291 aa), LVQ62_RS05570 (WP_233766211.1, 261 aa), LVQ62_RS06165 (WP_233766554.1, 221 aa), LVQ62_RS07520 (WP_233767067.1, 230 aa), LVQ62_RS11570 (WP_233761749.1, 244 aa), LVQ62_RS11635 (WP_233761772.1, 276 aa)
- RutF, NADH-flavin reductase (COG1853; EC 1.5.1.42): LVQ62_RS06085 (WP_179482983.1, 202 aa), LVQ62_RS07755 (WP_233767156.1, 173 aa)
- UraA, Xanthine/uracil permease (COG2233): LVQ62_RS04535 (WP_233765640.1, 638 aa), LVQ62_RS05445 (WP_233766093.1, 521 aa)

Pathway or system: Pyrimidine degradation.
